Pathway: Caffeine metabolism - Trachymyrmex septentrionalis
KEGG pathway tsep00232
Organism: Trachymyrmex septentrionalis (Eukaryotes > Animals > Insects > Hymenoptera)
Derived from the reference map by orthology, which does not show that the pathway is active here.
Only part of this genome's gene assignments is listed here.
Class: Metabolism > Biosynthesis of other secondary metabolites

Reactions
- 1,3,7-Trimethyluric acid => 3,6,8-Trimethylallantoin. 1,3,7-Trimethyluric acid + Oxygen + 2 H2O <=> 3,6,8-Trimethylallantoin + CO2 + Hydrogen peroxide (R07981, EC 1.7.3.3). Catalysed by urate oxidase: 108748615.
